Tryptophan metabolism in Oceanobacillus jeddahense S5
Subsystem of AGORA2 Oceanobacillus jeddahense S5, a genome-scale metabolic model of Oceanobacillus jeddahense S5, version 2.01. It holds 12 reactions and 16 genes.
Reactions are grouped by the subsystem they have in other AGORA2 strains.

1. Acetyl Coenzyme A C-Acetyltransferase (ACACT1r), EC 2.3.1.9
   2 Acetyl-CoA <-> Acetoacetyl-CoA + CoA  (cytoplasm)
   Genes: BN986_RS03320 or BN986_RS19090 or BN986_RS07190 or BN986_RS06920 or BN986_RS19090 or BN986_RS07190 or BN986_RS00965 or BN986_RS04440 or BN986_RS06920

2. anthranilate synthase (ANS), EC 4.1.3.27
   chorismate + L-glutamine -> anthranilate + L-glutamate + H+ + Pyruvate  (cytoplasm)
   Genes: BN986_RS20045 and BN986_RS20050

3. anthranilate phosphoribosyltransferase (ANPRT), EC 2.4.2.18
   anthranilate + 5-Phospho-alpha-D-ribose 1-diphosphate -> Diphosphate + N-(5-Phospho-D-ribosyl)anthranilate  (cytoplasm)
   Genes: BN986_RS20040

4. phosphoribosylanthranilate isomerase (PRAI), EC 5.3.1.24
   N-(5-Phospho-D-ribosyl)anthranilate <-> 1-(2-Carboxyphenylamino)-1-deoxy-D-ribulose 5-phosphate  (cytoplasm)
   Genes: BN986_RS20030

5. indole-3-glycerol-phosphate synthase (IGPS), EC 4.1.1.48
   1-(2-Carboxyphenylamino)-1-deoxy-D-ribulose 5-phosphate + H+ -> C-(3-Indolyl)-glycerol 3-phosphate + CO2 + H2O  (cytoplasm)
   Genes: BN986_RS20035

6. tryptophan synthase (indoleglycerol phosphate) (TRPS1), EC 4.2.1.20
   C-(3-Indolyl)-glycerol 3-phosphate + L-serine -> Glyceraldehyde 3-phosphate + H2O + L-tryptophan  (cytoplasm)
   Genes: BN986_RS20025 and BN986_RS20020

7. (1S,2R)-1-C-(indol-3-yl)glycerol 3-phosphate (TRPS3r), EC 4.2.1.20
   C-(3-Indolyl)-glycerol 3-phosphate <-> Glyceraldehyde 3-phosphate + Indole  (cytoplasm)
   Genes: BN986_RS20020 and BN986_RS20025

8. tryptophan synthase (indole) (TRPS2), EC 4.2.1.122, 4.2.1.20
   Indole + L-serine -> H2O + L-tryptophan  (cytoplasm)
   Genes: BN986_RS20025 and BN986_RS20020

9. L-Tryptophan:Oxygen 2, 3-Oxidoreductase (Decyclizing) (TRPO2), EC 1.13.11.11, 1.13.11.52
   O2 + L-tryptophan -> N-formyl-L-kynurenine  (cytoplasm)
   Genes: BN986_RS22065

10. N-Formyl-L-Kynurenine Amidohydrolase (FKYNH), EC 3.5.1.9
   N-formyl-L-kynurenine + H2O -> L-kynurenine + Formate + H+  (cytoplasm)
   Genes: BN986_RS22060

11. anthranilate synthase 2 (ANS2), EC 4.1.3.27
   chorismate + Ammonium -> anthranilate + H2O + H+ + Pyruvate  (cytoplasm)
   Genes: BN986_RS20050 and BN986_RS20045

12. 3-Hydroxy-L-Kynurenine Hydrolase (HKYNH), EC 3.7.1.3
   H2O + 3-hydroxy-L-kynurenine -> 3-hydroxyanthranilate + L-alanine  (cytoplasm)
   Genes: BN986_RS22055